Organism: Cryptotermes secundus. Proteins placed by automatic annotation (unreviewed entries).

Sub-pathway: D-glyceraldehyde 3-phosphate and glycerone phosphate from D-glucose
Step 1 of 4: hexokinase (EC 2.7.1.1); glucokinase (EC 2.7.1.2). Genes: Hex-t2 (B7P43_G08274, A0A2J7RH67)
  D-glucose + ATP = D-glucose 6-phosphate + ADP + H(+) [RHEA:17825]
  a D-hexose + ATP = a D-hexose 6-phosphate + ADP + H(+) [RHEA:22740]
  D-fructose + ATP = D-fructose 6-phosphate + ADP + H(+) [RHEA:16125]
Step 1 of 4: hexokinase (EC 2.7.1.1); glucokinase (EC 2.7.1.2); mannokinase (EC 2.7.1.7). Genes: B7P43_G04473 (A0A2J7QW31)
  D-glucose + ATP = D-glucose 6-phosphate + ADP + H(+) [RHEA:17825]
  a D-hexose + ATP = a D-hexose 6-phosphate + ADP + H(+) [RHEA:22740]
  D-fructose + ATP = D-fructose 6-phosphate + ADP + H(+) [RHEA:16125]
  D-mannose + ATP = D-mannose 6-phosphate + ADP + H(+) [RHEA:11028]
Step 2 of 4: glucose-6-phosphate isomerase (EC 5.3.1.9). Genes: Pgi (B7P43_G16687, A0A2J7RLW9)
  alpha-D-glucose 6-phosphate = beta-D-fructose 6-phosphate [RHEA:11816]
Step 3 of 4: 6-phosphofructokinase (EC 2.7.1.11). Genes: Pfk (B7P43_G16677, A0A2J7QM39)
  beta-D-fructose 6-phosphate + ATP = beta-D-fructose 1,6-bisphosphate + ADP + H(+) [RHEA:16109]
Step 4 of 4: fructose-bisphosphate aldolase (EC 4.1.2.13). Genes: Ald_2 (B7P43_G11917, A0A2J7Q6X2)
  beta-D-fructose 1,6-bisphosphate = D-glyceraldehyde 3-phosphate + dihydroxyacetone phosphate [RHEA:14729]

Sub-pathway: D-glyceraldehyde 3-phosphate from glycerone phosphate
Step 1 of 1: triose-phosphate isomerase (EC 5.3.1.1). Genes: tpi1b (B7P43_G12600, A0A2J7QKM6)
  D-glyceraldehyde 3-phosphate = dihydroxyacetone phosphate [RHEA:18585]

Sub-pathway: pyruvate from D-glyceraldehyde 3-phosphate
Step 1 of 5: glyceraldehyde-3-phosphate dehydrogenase (phosphorylating) (EC 1.2.1.12); glyceraldehyde-3-phosphate dehydrogenase (NAD(P)(+)) (phosphorylating) (EC 1.2.1.59). Genes: Gapdh_1 (B7P43_G13726, A0A2J7Q5L9)
  D-glyceraldehyde 3-phosphate + phosphate + NAD(+) = (2R)-3-phospho-glyceroyl phosphate + NADH + H(+) [RHEA:10300]
Step 2 of 5: phosphoglycerate kinase (EC 2.7.2.3). Genes: B7P43_G11446 (A0A2J7RA54)
  (2R)-3-phosphoglycerate + ATP = (2R)-3-phospho-glyceroyl phosphate + ADP [RHEA:14801]
Step 5 of 5: pyruvate kinase (EC 2.7.1.40). Genes: PyK_3 (B7P43_G17294, A0A2J7RLV9)
  pyruvate + ATP = phosphoenolpyruvate + ADP + H(+) [RHEA:18157]

Not placed at a step:
Other members. Genes: Eno_1 (B7P43_G16262, A0A2J7QE60)

Pathway: glycolysis (carbohydrate degradation) in Cryptotermes secundus.
